Bacterial cellulose biosynthesis in Caulobacter endophyticus

Class: Glycan metabolism. Proteins placed by automatic annotation (unreviewed entries).

Member: cellulose synthase (UDP-forming) (EC 2.4.1.12). Genes: bcsA (DDF67_09835, A0A2T9K407)
  [(1->4)-beta-D-glucosyl](n) + UDP-alpha-D-glucose = [(1->4)-beta-D-glucosyl](n+1) + UDP + H(+) [RHEA:19929]
Other members. Genes: DDF67_09830 (A0A2T9K410)
